UDP-alpha-D-glucuronate biosynthesis in Halogranum gelatinilyticum

Class: Nucleotide-sugar biosynthesis. Proteins placed by automatic annotation (unreviewed entries).

Sub-pathway: UDP-alpha-D-glucuronate from UDP-alpha-D-glucose
Step 1 of 1: UDP-glucose 6-dehydrogenase (EC 1.1.1.22). Genes: SAMN04487949_2290 (A0A1G9UQG5)
  UDP-alpha-D-glucose + 2 NAD(+) + H2O = UDP-alpha-D-glucuronate + 2 NADH + 3 H(+) [RHEA:23596]
